L-phenylalanine degradation in Flavobacterium cucumis

Class: Amino-acid degradation. Proteins placed by automatic annotation (unreviewed entries).

Other members. Genes: SAMN05443547_1310 (A0A1M7ZVQ1)
